Organism: Chenopodium quinoa
Source: MapMan bin assignment (PLAZA 5.0)

Group-II intron (24):
AUR62003572 AUR62004936 AUR62005660 AUR62012554 AUR62015155 AUR62016443 AUR62017887 AUR62020465 AUR62022324 AUR62025829 AUR62028893 AUR62029877 AUR62030203 AUR62030852 AUR62034384 AUR62040911 LOC110685378 LOC110693471 LOC110701983 LOC110703536 LOC110712327 LOC110714208 LOC110737099 LOC110739980

Factor (2):
AUR62017861, LOC110681959

Factor (2):
- AUR62022237
- LOC110729894 (pentatricopeptide repeat-containing protein At1g51965, mitochondrial-like)

Factor (2):
AUR62035379, AUR62024073

Factor (1):
- AUR62012820

Factor (1):
- AUR62038751

Factor (2):
AUR62010426 LOC110705149

MapMan bin: RNA processing > organelle machinery > pre-mRNA splicing > mitochondrial RNA splicing
Identifier: 16.11.4.2
Parent bin: RNA processing > organelle machinery > pre-mRNA splicing
Child terms with annotated genes: RNA processing > organelle machinery > pre-mRNA splicing > mitochondrial RNA splicing > group-II intron splicing (24); RNA processing > organelle machinery > pre-mRNA splicing > mitochondrial RNA splicing > splicing factor (RUG3) (2); RNA processing > organelle machinery > pre-mRNA splicing > mitochondrial RNA splicing > splicing factor (ABO5) (2); RNA processing > organelle machinery > pre-mRNA splicing > mitochondrial RNA splicing > splicing factor (MID1) (2); RNA processing > organelle machinery > pre-mRNA splicing > mitochondrial RNA splicing > splicing factor (MTL1) (1); RNA processing > organelle machinery > pre-mRNA splicing > mitochondrial RNA splicing > splicing factor (SLO3) (1); RNA processing > organelle machinery > pre-mRNA splicing > mitochondrial RNA splicing > splicing factor (CFM9) (2)
